Pathway: ABC transporters - Carlito syrichta (Philippine tarsier)
KEGG pathway csyr02010
Organism: Carlito syrichta (Philippine tarsier) (Eukaryotes > Animals > Mammals > Primates)
Projected from a reference pathway through KEGG orthologs, so not all of it need apply to this organism.
Class: Environmental Information Processing > Membrane transport

## Genes
* CFTR (103264109): cystic fibrosis transmembrane conductance regulator [K05031; EC 5.6.1.6]
* ABCC8 (103274377): ATP-binding cassette subfamily C (CFTR/MRP) member 8 [K05032]
* ABCC9 (103268278): ATP-binding cassette sub-family C member 9 [K05033]
* ABCA1 (103276045): ATP-binding cassette, subfamily A (ABC1), member 1 [K05641]
* ABCA3 (103252732): ATP-binding cassette, subfamily A (ABC1), member 3 [K05643]
* ABCA4 (103277189): ATP-binding cassette, subfamily A (ABC1), member 4 [K05644]
* ABCA12 (103255916): ATP-binding cassette, subfamily A (ABC1), member 12 [K05646]
* ABCA13 (103253543): ATP binding cassette, subfamily A (ABC1), member 13 [K05647]
* ABCA5 (103251582): ATP-binding cassette, subfamily A (ABC1), member 5 [K05648]
* ABCA6 (103263351): ATP-binding cassette, subfamily A (ABC1), member 6 [K05649]
* ABCA8 (103265725): ATP-binding cassette, subfamily A (ABC1), member 8 [K05650]
* 103265692: ATP-binding cassette, subfamily A (ABC1), member 9 [K05651]
* 103253157: ATP-binding cassette, subfamily A (ABC1), member 10 [K05652]
* TAP1 (103271934): antigen peptide transporter 1 [K05653; EC 7.4.2.14]
* TAP2 (103271932): antigen peptide transporter 2 [K05654; EC 7.4.2.14]
* ABCB8 (103275281): ATP-binding cassette, subfamily B (MDR/TAP), member 8 [K05655]
* ABCB9 (103276192): ATP-binding cassette, subfamily B (MDR/TAP), member 9 [K05656]
* ABCB10 (103252516): ATP-binding cassette, subfamily B (MDR/TAP), member 10 [K05657]
* ABCB1 (103263653): multidrug resistance protein 1 isoform X1 [K05658; EC 7.6.2.2]
* ABCB4 (103263646): phosphatidylcholine translocator ABCB4 isoform X1 [K05659; EC 7.6.2.2]
* ABCB5 (103270900): ATP-binding cassette, subfamily B (MDR/TAP), member 5 [K05660]
* ABCB6 (103261244): ATP-binding cassette, subfamily B (MDR/TAP), member 6 [K05661]
* ABCB7 (103272782): ATP-binding cassette, subfamily B (MDR/TAP), member 7 [K05662]
* ABCB11 (103275445): bile salt export pump [K05664]
* ABCC1 (103271439): multidrug resistance-associated protein 1 [K05665; EC 7.6.2.3]
* ABCC2 (103274412): ATP-binding cassette, subfamily C (CFTR/MRP), member 2 [K05666]
* ABCC3 (103263157): ATP-binding cassette, subfamily C (CFTR/MRP), member 3 [K05667]
* ABCC5 (103273266): ATP-binding cassette, subfamily C (CFTR/MRP), member 5 [K05668]
* ABCC6 (103271438): ATP-binding cassette, subfamily C (CFTR/MRP), member 6 [K05669]
* 103250442: ATP-binding cassette, subfamily C (CFTR/MRP), member 13 [K05670]
* ABCC11 (103269961): ATP-binding cassette, subfamily C (CFTR/MRP), member 11 [K05671]
* ABCC12 (103269956): ATP-binding cassette, subfamily C (CFTR/MRP), member 12 [K05672]
* ABCC4 (103274709): ATP-binding cassette, subfamily C (CFTR/MRP), member 4 [K05673]
* ABCC10 (103263828): ATP-binding cassette, subfamily C (CFTR/MRP), member 10 [K05674]
* ABCD1 (103251037): ATP-binding cassette sub-family D member 1 [K05675; EC 7.6.2.4]
* ABCD2 (103258450): ATP-binding cassette sub-family D member 2 [K05676; EC 7.6.2.4]
* ABCD3 (103277193): ATP-binding cassette sub-family D member 3 [K05677; EC 7.6.2.4]
* ABCD4 (103262560): ATP-binding cassette sub-family D member 4 isoform X2 [K05678; EC 7.6.2.8]
* ABCG1 (103254869): ATP-binding cassette, subfamily G (WHITE), member 1 [K05679]
* ABCG4 (103270721): ATP-binding cassette, subfamily G (WHITE), member 4 [K05680]
* ABCG2 (103259836): ATP-binding cassette sub-family G member 2 [K05681]
* ABCG5 (103260469): ATP-binding cassette, subfamily G (WHITE), member 5 (sterolin 1) [K05683]
* ABCG8 (103260470): ATP-binding cassette, subfamily G (WHITE), member 8 (sterolin 2) [K05684]
* DEFB1 (110594855): beta-defensin 1 [K23125]
